# Cell cycle organisation > cell cycle control > cyclin-dependent regulation > cyclin activities > cyclin (CYL1)

Organism: Sorghum bicolor
Source: MapMan bin assignment (PLAZA 5.0)

Genes assigned to this bin (1):
- LOC8078020 (uncharacterized LOC8078020)

Identifier: 13.1.1.1.10
Parent bin: Cell cycle organisation > cell cycle control > cyclin-dependent regulation > cyclin activities
